# Protein translocation > endoplasmic reticulum > co-translational insertion system > Sec61 subcomplex > subunit alpha

Organism: Trifolium pratense
Source: MapMan bin assignment (PLAZA 5.0)

Genes assigned to this bin (2):
- TPR.G21545
- TPR.G16490

Identifier: 23.3.1.3.1
Parent bin: Protein translocation > endoplasmic reticulum > co-translational insertion system > Sec61 subcomplex
